MapMan bin: Amino acid metabolism > biosynthesis > shikimate family > tryptophan > anthranilate synthase heterodimer
Species: Salvia bowleyana
Database: MapMan bin assignment (PLAZA 5.0)
Identifier: 4.1.5.3.1
Parent bin: Amino acid metabolism > biosynthesis > shikimate family > tryptophan
Child terms with annotated genes: Amino acid metabolism > biosynthesis > shikimate family > tryptophan > anthranilate synthase heterodimer > subunit alpha (2); Amino acid metabolism > biosynthesis > shikimate family > tryptophan > anthranilate synthase heterodimer > subunit beta (2)

Amino acid metabolism > biosynthesis > shikimate family > tryptophan > anthranilate synthase heterodimer > subunit alpha (2):
- SalBow2G0853
- SalBow6G5600

Amino acid metabolism > biosynthesis > shikimate family > tryptophan > anthranilate synthase heterodimer > subunit beta (2):
SalBow5G2331 SalBow5G2576
